D-Glutamine and D-glutamate metabolism in Aeromonas bestiarum
Subsystem of Aeromonas_bestiarum_S19_bc19_testmultiplegenomes (TheMEMOLab/SalmonMicrobialGenomeAtlas_SMGA), a genome-scale metabolic model of Aeromonas bestiarum. It holds 3 reactions and 3 genes.
The model file names no subsystems; reactions are grouped by the subsystem or pathway that their identifiers have in BiGG, VMH, KEGG or MetaCyc, so a group may be only a fragment of its pathway.

1. glutamate racemase, EC 5.1.1.3
   L-Glutamate <=> D-Glutamate  (cytosol)
   Genes: Aeromonas_bestiarum_S19_bc19__testmultiplegenomes.RAST.CDS.1802

2. UDP N acetylmuramoyl L alanine D glutamate ligaseADP forming, EC 6.3.2.9
   ATP + D-Glutamate + UDP-N-acetylmuramoyl-L-alanine => H+ + ADP + Phosphate + UDP-N-acetylmuramoyl-L-alanyl-D-glutamate  (cytosol)
   Genes: Aeromonas_bestiarum_S19_bc19__testmultiplegenomes.RAST.CDS.1257

3. UDP N acetylmuramate L alanine ligase ADP forming, EC 6.3.2.8
   ATP + L-Alanine + UDP-N-acetylmuramate => H+ + ADP + Phosphate + UDP-N-acetylmuramoyl-L-alanine  (cytosol)
   Genes: Aeromonas_bestiarum_S19_bc19__testmultiplegenomes.RAST.CDS.1254

Genes: Aeromonas_bestiarum_S19_bc19__testmultiplegenomes.RAST.CDS.1802, Aeromonas_bestiarum_S19_bc19__testmultiplegenomes.RAST.CDS.1257, Aeromonas_bestiarum_S19_bc19__testmultiplegenomes.RAST.CDS.1254